Myo-inositol biosynthesis in Mastacembelus armatus

Class: Polyol metabolism. Proteins placed by automatic annotation (unreviewed entries).

Sub-pathway: myo-inositol from D-glucose 6-phosphate
Step 1 of 2: inositol-3-phosphate synthase (EC 5.5.1.4). Genes: ENSMAMG00000003081.2 (A0A3Q3L4I6)
  D-glucose 6-phosphate = 1D-myo-inositol 3-phosphate [RHEA:10716]
Step 2 of 2: inositol-phosphate phosphatase (EC 3.1.3.25). Genes: ENSMAMG00000027128.1 (A0A7N9ASK1)
  a myo-inositol phosphate + H2O = myo-inositol + phosphate [RHEA:24056]
Step 2 of 2: inositol-phosphate phosphatase (EC 3.1.3.25); D-galactose 1-phosphate phosphatase (EC 3.1.3.94). Genes: ENSMAMG00000019568.2 (A0A3Q3MX12)
  a myo-inositol phosphate + H2O = myo-inositol + phosphate [RHEA:24056]
  adenosine 2'-phosphate + H2O = adenosine + phosphate [RHEA:37343]
  1D-myo-inositol 1-phosphate + H2O = myo-inositol + phosphate [RHEA:27670]
  alpha-D-glucose 1-phosphate + H2O = D-glucose + phosphate [RHEA:19933]
  1D-myo-inositol 6-phosphate + H2O = myo-inositol + phosphate [RHEA:44160]
  1D-myo-inositol 3-phosphate + H2O = myo-inositol + phosphate [RHEA:30739]
  glycerol 2-phosphate + H2O = glycerol + phosphate [RHEA:13105]
  1D-myo-inositol 2-phosphate + H2O = myo-inositol + phosphate [RHEA:44152]
  1D-myo-inositol 4-phosphate + H2O = myo-inositol + phosphate [RHEA:30735]
  alpha-D-galactose 1-phosphate + H2O = D-galactose + phosphate [RHEA:29315]
  1D-myo-inositol 5-phosphate + H2O = myo-inositol + phosphate [RHEA:44156]
  D-glucose 6-phosphate + H2O = D-glucose + phosphate [RHEA:16689]
  scyllo-inositol 1-phosphate + H2O = scyllo-inositol + phosphate [RHEA:82131]
  beta-D-fructose 1-phosphate + H2O = D-fructose + phosphate [RHEA:35603]
Step 2 of 2: inositol-phosphate phosphatase (EC 3.1.3.25); D-galactose 1-phosphate phosphatase (EC 3.1.3.94). Genes: ENSMAMG00000019568.2 (A0A7N8WS62)
  a myo-inositol phosphate + H2O = myo-inositol + phosphate [RHEA:24056]
  1D-myo-inositol 2-phosphate + H2O = myo-inositol + phosphate [RHEA:44152]
  alpha-D-galactose 1-phosphate + H2O = D-galactose + phosphate [RHEA:29315]
  adenosine 2'-phosphate + H2O = adenosine + phosphate [RHEA:37343]
  1D-myo-inositol 1-phosphate + H2O = myo-inositol + phosphate [RHEA:27670]
  1D-myo-inositol 4-phosphate + H2O = myo-inositol + phosphate [RHEA:30735]
  1D-myo-inositol 5-phosphate + H2O = myo-inositol + phosphate [RHEA:44156]
  glycerol 2-phosphate + H2O = glycerol + phosphate [RHEA:13105]
  1D-myo-inositol 6-phosphate + H2O = myo-inositol + phosphate [RHEA:44160]
  1D-myo-inositol 3-phosphate + H2O = myo-inositol + phosphate [RHEA:30739]
  alpha-D-glucose 1-phosphate + H2O = D-glucose + phosphate [RHEA:19933]
  beta-D-fructose 1-phosphate + H2O = D-fructose + phosphate [RHEA:35603]
  scyllo-inositol 1-phosphate + H2O = scyllo-inositol + phosphate [RHEA:82131]
  D-glucose 6-phosphate + H2O = D-glucose + phosphate [RHEA:16689]
Step 2 of 2: inositol-phosphate phosphatase (EC 3.1.3.25); D-galactose 1-phosphate phosphatase (EC 3.1.3.94). Genes: ENSMAMG00000019568.2 (A0A3Q3MNH1)
  a myo-inositol phosphate + H2O = myo-inositol + phosphate [RHEA:24056]
  1D-myo-inositol 6-phosphate + H2O = myo-inositol + phosphate [RHEA:44160]
  1D-myo-inositol 2-phosphate + H2O = myo-inositol + phosphate [RHEA:44152]
  adenosine 2'-phosphate + H2O = adenosine + phosphate [RHEA:37343]
  1D-myo-inositol 4-phosphate + H2O = myo-inositol + phosphate [RHEA:30735]
  glycerol 2-phosphate + H2O = glycerol + phosphate [RHEA:13105]
  1D-myo-inositol 1-phosphate + H2O = myo-inositol + phosphate [RHEA:27670]
  1D-myo-inositol 5-phosphate + H2O = myo-inositol + phosphate [RHEA:44156]
  alpha-D-galactose 1-phosphate + H2O = D-galactose + phosphate [RHEA:29315]
  alpha-D-glucose 1-phosphate + H2O = D-glucose + phosphate [RHEA:19933]
  1D-myo-inositol 3-phosphate + H2O = myo-inositol + phosphate [RHEA:30739]
  beta-D-fructose 1-phosphate + H2O = D-fructose + phosphate [RHEA:35603]
  D-glucose 6-phosphate + H2O = D-glucose + phosphate [RHEA:16689]
  scyllo-inositol 1-phosphate + H2O = scyllo-inositol + phosphate [RHEA:82131]
